Histidine metabolism - Gimesia panareensis
KEGG pathway gpn00340
Organism: Gimesia panareensis (Prokaryotes > Bacteria > Planctomycetota > Gimesia)
Projected from a reference pathway through KEGG orthologs, so not all of it need apply to this organism.
Class: Metabolism > Amino acid metabolism

## Histidine biosynthesis, PRPP => histidine (module M00026, partly present)
1) 5-Phospho-alpha-D-ribose 1-diphosphate <=> 1-(5-Phospho-D-ribosyl)-ATP. 1-(5-Phospho-D-ribosyl)-ATP + Diphosphate <=> ATP + 5-Phospho-alpha-D-ribose 1-diphosphate (R01071, EC 2.4.2.17). Catalysed by ATP phosphoribosyltransferase: hisG (Pan110_45420).
2) 1-(5-Phospho-D-ribosyl)-ATP => Phosphoribosyl-AMP. Reaction R04035. No gene is listed for this step.
3) Phosphoribosyl-AMP => 5-(5-Phospho-D-ribosylaminoformimino)-1-(5-phosphoribosyl)-imidazole-4-carboxamide. Phosphoribosyl-AMP + H2O <=> 5-(5-Phospho-D-ribosylaminoformimino)-1-(5-phosphoribosyl)-imidazole-4-carboxamide (R04037, EC 3.5.4.19). Catalysed by phosphoribosyl-AMP cyclohydrolase: Pan110_61620.
4) 5-(5-Phospho-D-ribosylaminoformimino)-1-(5-phosphoribosyl)-imidazole-4-carboxamide <=> N-(5'-Phospho-D-1'-ribulosylformimino)-5-amino-1-(5''-phospho-D-ribosyl)-4-imidazolecarboxamide (R04640, EC 5.3.1.16). Catalysed by phosphoribosylformimino-5-aminoimidazole carboxamide ribotide isomerase: Pan110_08270, hisA (Pan110_10450).
5) N-(5'-Phospho-D-1'-ribulosylformimino)-5-amino-1-(5''-phospho-D-ribosyl)-4-imidazolecarboxamide => D-erythro-1-(Imidazol-4-yl)glycerol 3-phosphate. N-(5'-Phospho-D-1'-ribulosylformimino)-5-amino-1-(5''-phospho-D-ribosyl)-4-imidazolecarboxamide + L-Glutamine <=> D-erythro-1-(Imidazol-4-yl)glycerol 3-phosphate + 1-(5'-Phosphoribosyl)-5-amino-4-imidazolecarboxamide + L-Glutamate (R04558, EC 4.3.2.10). Catalysed by imidazole glycerol-phosphate synthase subunit HisF: hisF (Pan110_02840); imidazole glycerol-phosphate synthase subunit HisH: hisH1 (Pan110_10440).
6) D-erythro-1-(Imidazol-4-yl)glycerol 3-phosphate => 3-(Imidazol-4-yl)-2-oxopropyl phosphate. D-erythro-1-(Imidazol-4-yl)glycerol 3-phosphate <=> 3-(Imidazol-4-yl)-2-oxopropyl phosphate + H2O (R03457, EC 4.2.1.19). Catalysed by imidazoleglycerol-phosphate dehydratase: hisB (Pan110_07140).
7) 3-(Imidazol-4-yl)-2-oxopropyl phosphate <=> L-Histidinol phosphate. L-Histidinol phosphate + 2-Oxoglutarate <=> 3-(Imidazol-4-yl)-2-oxopropyl phosphate + L-Glutamate (R03243, EC 2.6.1.9). Catalysed by histidinol-phosphate aminotransferase: hisC_1 (Pan110_07130).
8) L-Histidinol phosphate => L-Histidinol. L-Histidinol phosphate + H2O <=> L-Histidinol + Orthophosphate (R03013, EC 3.1.3.15). Catalysed by histidinol-phosphatase: hisN_2 (Pan110_24090).
9) L-Histidinol => L-Histidinal. L-Histidinol + NAD+ <=> L-Histidinal + NADH + H+ (R03012, EC 1.1.1.23). Catalysed by histidinol dehydrogenase: hisD (Pan110_21840).
10) L-Histidinal => L-Histidine. L-Histidinal + H2O + NAD+ <=> L-Histidine + NADH + H+ (R01163, EC 1.1.1.23). Catalysed by histidinol dehydrogenase: hisD.

## Further reactions
Imidazole-4-acetaldehyde => Imidazole-4-acetate. Imidazole-4-acetaldehyde + NAD+ + H2O <=> Imidazole-4-acetate + NADH + H+ (R04065, EC 1.2.1.3). Catalysed by aldehyde dehydrogenase (NAD+): betB_2 (Pan110_30510), feaB (Pan110_37960).
